Pathway: Ribosome biogenesis in eukaryotes - Barrientosiimonas endolithica
KEGG pathway bei03008
Organism: Barrientosiimonas endolithica (Prokaryotes > Bacteria > Actinomycetota > Barrientosiimonas)
Projected from a reference pathway through KEGG orthologs, so not all of it need apply to this organism.
Class: Genetic Information Processing > Translation

[Genes]
  rnc (GCM100_23520): ribonuclease 3 [K03685; EC 3.1.26.3]
  orn (GCM100_10330): oligoribonuclease [K13288; EC 3.1.-.-]
  GCM100_15120: RIO kinase 1 [K07178; EC 2.7.11.1]
